# RNA processing > pre-RNA splicing > U12-type-intron-specific minor spliceosome > splicing factor (RBM48)

Organism: Solanum lycopersicum
Source: MapMan bin assignment (MapMan store resource 539)

Genes assigned to this bin (1):
- LOC101251605 (uncharacterized LOC101251605)

Identifier: 16.1.2.4
Parent bin: RNA processing > pre-RNA splicing > U12-type-intron-specific minor spliceosome
